Coenzyme F0 biosynthesis in Pseudonocardia bannensis

Class: Cofactor biosynthesis. Proteins placed by automatic annotation (unreviewed entries).

Member: 5-amino-6-(D-ribitylamino)uracil--L-tyrosine 4-hydroxyphenyl transferase (EC 2.5.1.147); 7,8-didemethyl-8-hydroxy-5-deazariboflavin synthase (EC 4.3.1.32). Genes: HF519_22910 (A0A848DPK9)
  5-amino-6-(D-ribitylamino)uracil + L-tyrosine + S-adenosyl-L-methionine = 5-amino-5-(4-hydroxybenzyl)-6-(D-ribitylimino)-5,6-dihydrouracil + 2-iminoacetate + 5'-deoxyadenosine + L-methionine + H(+) [RHEA:55200]
  5-amino-5-(4-hydroxybenzyl)-6-(D-ribitylimino)-5,6-dihydrouracil + S-adenosyl-L-methionine = 7,8-didemethyl-8-hydroxy-5-deazariboflavin + 5'-deoxyadenosine + L-methionine + NH4(+) + H(+) [RHEA:55204]
